L-methionine biosynthesis via salvage pathway in Nomascus leucogenys

Class: Amino-acid biosynthesis. Proteins placed by automatic annotation (unreviewed entries).

Sub-pathway: S-methyl-5-thio-alpha-D-ribose 1-phosphate from S-methyl-5'-thioadenosine (phosphorylase route)
Step 1 of 1: S-methyl-5'-thioadenosine phosphorylase (EC 2.4.2.28). Genes: MTAP (G1S6V4)
  S-methyl-5'-thioadenosine + phosphate = 5-(methylsulfanyl)-alpha-D-ribose 1-phosphate + adenine [RHEA:11852]

Sub-pathway: L-methionine from S-methyl-5-thio-alpha-D-ribose 1-phosphate
Step 1 of 6: S-methyl-5-thioribose-1-phosphate isomerase (EC 5.3.1.23). Genes: MRI1 (G1RRR0)
  5-(methylsulfanyl)-alpha-D-ribose 1-phosphate = 5-(methylsulfanyl)-D-ribulose 1-phosphate [RHEA:19989]
Step 2 of 6: methylthioribulose 1-phosphate dehydratase (EC 4.2.1.109). Genes: APIP (A0A2I3GH41)
  5-(methylsulfanyl)-D-ribulose 1-phosphate = 5-methylsulfanyl-2,3-dioxopentyl phosphate + H2O [RHEA:15549]
Step 3 of 6: acireductone synthase (EC 3.1.3.77). Genes: ENOPH1 (G1RBN0)
  5-methylsulfanyl-2,3-dioxopentyl phosphate + H2O = 1,2-dihydroxy-5-(methylsulfanyl)pent-1-en-3-one + phosphate [RHEA:21700]
Step 5 of 6: acireductone dioxygenase (Ni(2+)-requiring) (EC 1.13.11.53); acireductone dioxygenase (Fe(2+)-requiring) (EC 1.13.11.54). Genes: ADI1 (A0A2I3HJI6)
  1,2-dihydroxy-5-(methylsulfanyl)pent-1-en-3-one + O2 = 3-(methylsulfanyl)propanoate + CO + formate + 2 H(+) [RHEA:14161]
  1,2-dihydroxy-5-(methylsulfanyl)pent-1-en-3-one + O2 = 4-methylsulfanyl-2-oxobutanoate + formate + 2 H(+) [RHEA:24504]
Step 5 of 6: acireductone dioxygenase (Fe(2+)-requiring) (EC 1.13.11.54); acireductone dioxygenase (Ni(2+)-requiring) (EC 1.13.11.53). Genes: ADI1 (G1R7H0)
  1,2-dihydroxy-5-(methylsulfanyl)pent-1-en-3-one + O2 = 4-methylsulfanyl-2-oxobutanoate + formate + 2 H(+) [RHEA:24504]
  1,2-dihydroxy-5-(methylsulfanyl)pent-1-en-3-one + O2 = 3-(methylsulfanyl)propanoate + CO + formate + 2 H(+) [RHEA:14161]
